Organism: Marinobacter nitratireducens. Proteins placed by automatic annotation (unreviewed entries).

Sub-pathway: UDP-N-acetyl-alpha-D-glucosamine from N-acetyl-alpha-D-glucosamine 1-phosphate
Step 1 of 1: UDP-N-acetylglucosamine diphosphorylase (EC 2.7.7.23); glucosamine-1-phosphate N-acetyltransferase (EC 2.3.1.157). Genes: glmU (D777_02981, A0A072N0D1)
  N-acetyl-alpha-D-glucosamine 1-phosphate + UTP + H(+) = UDP-N-acetyl-alpha-D-glucosamine + diphosphate [RHEA:13509]
  alpha-D-glucosamine 1-phosphate + acetyl-CoA = N-acetyl-alpha-D-glucosamine 1-phosphate + CoA + H(+) [RHEA:13725]

Pathway: UDP-N-acetyl-alpha-D-glucosamine biosynthesis (nucleotide-sugar biosynthesis) in Marinobacter nitratireducens.
